phaeogem Chrysoparadoxa australica: dopamine degradation
Organism: Chrysoparadoxa australica
5 reactions and 14 genes.

- dopamine + H2O + dioxygen → 3,4-dihydroxyphenylacetaldehyde + ammonium + hydrogen peroxide in the cytosol. 4-(2-Aminoethyl)-1,2-benzenediol:oxygen, encoded by C_australica_Contig_77_14_15.
- 3,4-dihydroxyphenylacetaldehyde + NAD+ + H2O → 2 H+ + (3,4-dihydroxyphenyl)acetate + NADH in the cytosol. 3,4-Dihydroxyphenylacetaldehyde:NAD+ oxidoreductase, encoded by (C_australica_Contig_266_17_1) or (C_australica_Contig_5921_1_1) or (C_australica_Contig_553_6_2 and C_australica_Contig_6095_1_1) or (C_australica_Contig_348_4_1) or (C_australica_Contig_213_13_1) or (C_australica_Contig_18246_1_1) or (C_australica_Contig_3229_1_1) or (C_australica_Contig_12788_1_1) or (C_australica_Contig_749_5_3).
- S-adenosyl-L-methionine + (3,4-dihydroxyphenyl)acetate → H+ + homovanillate + S-adenosyl-L-homocysteine in the cytosol. S-Adenosyl-L-methionine:catechol O-methyltransferase, encoded by C_australica_Contig_449_6_6.
- S-adenosyl-L-methionine + dopamine → H+ + S-adenosyl-L-homocysteine + 3-methoxytyramine in the cytosol. S-Adenosyl-L-methionine:catechol O-methyltransferase, encoded by C_australica_Contig_449_6_6.
- dopamine + 3'-phosphoadenylyl-sulfate → adenosine 3',5'-bisphosphate + H+ + dopamine 3-O-sulfate in the cytosol. RXN6666-9, encoded by (C_australica_Contig_15361_1_1) or (C_australica_Contig_15292_1_1).

Genes: C_australica_Contig_77_14_15, C_australica_Contig_266_17_1, C_australica_Contig_5921_1_1, C_australica_Contig_553_6_2, C_australica_Contig_6095_1_1, C_australica_Contig_348_4_1, C_australica_Contig_213_13_1, C_australica_Contig_18246_1_1, C_australica_Contig_3229_1_1, C_australica_Contig_12788_1_1, C_australica_Contig_749_5_3, C_australica_Contig_449_6_6, C_australica_Contig_15361_1_1, C_australica_Contig_15292_1_1